# Amino acid metabolism > degradation > aromatic amino acid > tyrosine > tyrosine aminotransferase (TAT)

Organism: Petunia axillaris
Source: MapMan bin assignment (PLAZA 5.0)

Genes assigned to this bin (5):
Peaxi162Scf00027g00165 Peaxi162Scf00059g00920 Peaxi162Scf00845g00027 Peaxi162Scf00845g00218 Peaxi162Scf00876g10023

Identifier: 4.2.8.4.1
Parent bin: Amino acid metabolism > degradation > aromatic amino acid > tyrosine
